Organism: Zea mays
Source: MapMan bin assignment (PLAZA 5.0)

TREX/THO trafficking complex (32):
LOC100191475, LOC100192649, LOC100192866, LOC100193327, LOC100193488, LOC100272743, LOC100273717, LOC100276530, LOC100278324, LOC100278712, LOC100279524, LOC100280157, LOC100280336, LOC100283954, LOC100285144, LOC100286049, LOC100304252, LOC100384654, LOC103631020, LOC103632647, LOC103652539, Zm00001eb027240, Zm00001eb089030, Zm00001eb098820, Zm00001eb105920,
Zm00001eb260300, Zm00001eb309300, Zm00001eb313040, Zm00001eb355320, Zm00001eb413230, Zm00001eb430140, Zm00001eb434110

TREX-2 trafficking complex (9):
LOC100285717, LOC100193209, LOC103634424, LOC103635767, LOC100283515, LOC103633501, Zm00001eb327620, LOC100279473, LOC103639133

Remodeling (7):
- Zm00001eb411990
- LOC100193503 (DEAD-box ATP-dependent RNA helicase 38)
- LOC103644232 (protein GLE1)
- Zm00001eb135660
- Zm00001eb202920
- LOC100276843 (Nuclear pore complex protein NUP214)
- LOC103625787 (protein GLE1)

MapMan bin: RNA processing > messenger ribonucleoparticle (mRNP) export
Identifier: 16.10
Parent bin: RNA processing
Child terms with annotated genes: RNA processing > messenger ribonucleoparticle (mRNP) export > TREX/THO mRNP trafficking complex (32); RNA processing > messenger ribonucleoparticle (mRNP) export > TREX-2 mRNP trafficking complex (9); RNA processing > messenger ribonucleoparticle (mRNP) export > mRNP remodeling (7)
